# OSBPL8
Organism: Homo sapiens
Evidence: text mining, prediction, high-throughput screens or automatic expansion of pathway diagrams; not curated as such by hand
Identifier: Q9BZF1
Protein name: Oxysterol-binding protein-related protein 8

Text-mined or predicted regulation:
Transcription factors without a cited paper, each regulates transcription of OSBPL8: CEBPA, CTCF, E2F1, E2F4, EGR1, ETS1, FOS, FOXP1, GATA3, HNF4A, MITF, PRDM14, SPI1, STAT1, TFAP2C [PAZAR, DoRothEA confidence D]; DUX4, FOSL1, GATA1, GATA6, KMT2A, MAFF, MAFG, MAFK, MEIS2, NFE2, NR4A1, OTX2, SOX11, STAT5B, TAL1, TFAP2A [ReMap, DoRothEA confidence D]; FOXA1, GATA2 [PAZAR, ReMap, DoRothEA confidence B]; HIF1A, ZNF217 [ARACNe-GTEx, ReMap, DoRothEA confidence C]; USF1 [ENCODE-proximal]